Pathway: Ascorbate and aldarate metabolism - Streptomyces coelicolor
KEGG pathway sco00053
Organism: Streptomyces coelicolor (Prokaryotes > Bacteria > Actinomycetota > Streptomyces)
Genes are placed on KEGG's reference pathway by orthology. The organism may not use every step.
Class: Metabolism > Carbohydrate metabolism

Reactions:
- UDP-glucose => UDP-glucuronate. UDP-glucose + H2O + 2 NAD+ <=> UDP-glucuronate + 2 NADH + 2 H+ (R00286, EC 1.1.1.22). Catalysed by UDPglucose 6-dehydrogenase: SCBAC19G2.07 (SCO3052).
- L-Gulonate <=> L-Gulono-1,4-lactone. L-Gulono-1,4-lactone + H2O <=> L-Gulonate (R02933, EC 3.1.1.17). Catalysed by gluconolactonase: SCF11.04 (SCO0524).
- Ascorbate => L-Ascorbate 6-phosphate. Protein N(pi)-phospho-L-histidine + Ascorbate <=> Protein histidine + L-Ascorbate 6-phosphate (R07671, EC 2.7.1.194). Catalysed by ascorbate PTS system EIIA or EIIAB component: SCJ33.01c (SCO0137); ascorbate PTS system EIIC component: SCJ21.17c (SCO0136).
- L-Galactose => L-Galactono-1,4-lactone. L-Galactose + NAD+ <=> L-Galactono-1,4-lactone + NADH + H+ (R07675, EC 1.1.1.122). Catalysed by D-threo-aldose 1-dehydrogenase: SCF41.08 (SCO0349), SC9A4.24c (SCO7162).
- D-Glucuronolactone <=> D-Glucarate. D-Glucuronolactone + NAD+ + 2 H2O <=> D-Glucarate + NADH + H+ (R02957, EC 1.2.1.3). Catalysed by aldehyde dehydrogenase (NAD+): SCI30A.27c (SCO1706), SCE9.27c (SCO3420), SCK13.05c (SCO4913), SC9A4.01 (SCO7139).
- D-Glucarate <=> 5-Dehydro-4-deoxy-D-glucarate. D-Glucarate <=> 5-Dehydro-4-deoxy-D-glucarate + H2O (R02752, EC 4.2.1.40). Catalysed by glucarate dehydratase: SCC77.09c (SCO2542), SC5F1.24 (SCO7570).
- 5-Dehydro-4-deoxy-D-glucarate <=> 2,5-Dioxopentanoate. 5-Dehydro-4-deoxy-D-glucarate <=> 2,5-Dioxopentanoate + H2O + CO2 (R02279, EC 4.2.1.41). Catalysed by 5-dehydro-4-deoxyglucarate dehydratase: SCI7.13c (SCO1895), SCC77.10c (SCO2543).
- 2,5-Dioxopentanoate <=> 2-Oxoglutarate. 2,5-Dioxopentanoate + NADP+ + H2O <=> 2-Oxoglutarate + NADPH + H+ (R00264, EC 1.2.1.3). Catalysed by aldehyde dehydrogenase (NAD+): SCI30A.27c, SCE9.27c, SCK13.05c, SC9A4.01.
- D-Glucarate <=> 2-Dehydro-3-deoxy-D-glucarate. D-Glucarate <=> 2-Dehydro-3-deoxy-D-glucarate + H2O (R08056, EC 4.2.1.40). Catalysed by glucarate dehydratase: SCC77.09c, SC5F1.24.
- D-Galacturonate => D-Galactaro-1,5-lactone. D-Galacturonate + NAD+ <=> D-Galactaro-1,5-lactone + NADH + H+ (R10841, EC 1.1.1.203). Catalysed by uronate dehydrogenase: SCI7.14 (SCO1896).
